Path2Models BMID000000141114: Starch and sucrose metabolism
Organism: Cyanothece sp. (strain PCC 7424)
28 reactions and 41 genes.
The model assigns no subsystems; reactions are grouped by the KEGG pathway of their KEGG reaction, so a group may be only a fragment of its pathway. Arrows are two-way because the pipeline did not curate directions.

- sucrose + H2O <-> beta-D-fructofuranose + alpha-D-glucose in the intracellular. sucrose alpha-glucohydrolase (EC 3.2.1.20, 3.2.1.21, 3.2.1.22, 3.2.1.26, 3.2.1.48), encoded by PCC7424_0521 or PCC7424_1902. KEGG R00802, R06088.
- H(+) + alpha-D-glucose 6-phosphate(2-) + ADP <-> ATP + alpha-D-glucose in the intracellular. ATP:alpha-D-glucose 6-phosphotransferase (EC 2.7.1.1, 2.7.1.2), encoded by PCC7424_2333 or PCC7424_5352. KEGG R01786.
- H2O + D-glucoside <-> a primary alcohol + alpha-D-glucose in the intracellular. D-Glucoside glucohydrolase (EC 3.2.1.21), encoded by PCC7424_1868. KEGG R03527.
- maltose + H2O <-> 2 alpha-D-glucose in the intracellular. maltose glucohydrolase (EC 3.2.1.20), encoded by PCC7424_0521 or PCC7424_1902 or PCC7424_2921 or PCC7424_4956. KEGG R00028, R06084.
- H2O + alpha-D-glucose 6-phosphate(2-) <-> phosphate + alpha-D-glucose in the intracellular. alpha-D-Glucose 6-phosphate phosphohydrolase (EC 3.1.3.9), encoded by PCC7424_2333 or PCC7424_5352. KEGG R01788.
- H(+) + ADP + beta-D-fructofuranose 6-phosphate(2-) <-> beta-D-fructofuranose + ATP in the intracellular. ATP:D-fructose 6-phosphotransferase (EC 2.7.1.1, 2.7.1.4), encoded by PCC7424_0266. KEGG R00760, R00867.
- H(+) + sucrose + UDP <-> beta-D-fructofuranose + UDP-D-glucose(2-) in the intracellular. UDP-glucose:D-fructose 2-alpha-D-glucosyltransferase (EC 2.4.1.13), encoded by PCC7424_3776. KEGG R00806, R06036.
- sucrose + linear maltodextrin <-> beta-D-fructofuranose + linear maltodextrin in the intracellular. Sucrose:1,4-alpha-D-glucan 4-alpha-D-glucosyltransferase (EC 2.4.1.4), encoded by PCC7424_3590. KEGG R01823, R06052.
- linear maltodextrin <-> starch in the intracellular. 1,4-alpha-D-Glucan:1,4-alpha-D-glucan 6-alpha-D-(1,4-alpha-D-glucano)-transferase (EC 2.4.1.18), encoded by PCC7424_1226 or PCC7424_3692 or PCC7424_4273 or PCC7424_4362 or PCC7424_4715. KEGG R02110, R06186.
- starch <-> starch + H2O in the intracellular. 1,4-alpha-D-Glucan glucanohydrolase (EC 3.2.1.1), encoded by PCC7424_2917 or PCC7424_3928 or PCC7424_4716. KEGG R02108, R06209.
- linear maltodextrin + alpha-D-glucose 1-phosphate(2-) <-> starch + phosphate in the intracellular. 1,4-alpha-D-Glucan:orthophosphate alpha-D-glucosyltransferase (EC 2.4.1.1), encoded by PCC7424_0192 or PCC7424_5031. KEGG R02111, R06185.
- alpha,alpha-trehalose <-> starch in the intracellular. R09995, encoded by PCC7424_2265 or PCC7424_3784 or PCC7424_4620 or PCC7424_4621. KEGG R09995.
- maltose <-> D-glucopyranose + linear maltodextrin in the intracellular. 1,4-alpha-D-Glucan:1,4-alpha-D-glucan 4-alpha-D-glycosyltransferase (EC 2.4.1.25), encoded by PCC7424_2921 or PCC7424_4956 or PCC7424_0521 or PCC7424_1902. KEGG R05196, R06069.
- linear maltodextrin + ADP <-> ADP-D-glucose + linear maltodextrin in the intracellular. ADP-glucose:1,4-alpha-D-glucan 4-alpha-D-glucosyltransferase (EC 2.4.1.21), encoded by PCC7424_1949 or PCC7424_4463. KEGG R02421, R06049.
- H(+) + ATP + alpha-D-glucose 1-phosphate(2-) <-> diphosphate(3-) + ADP-D-glucose in the intracellular. ATP:alpha-D-glucose-1-phosphate adenylyltransferase (EC 2.7.7.27), encoded by PCC7424_0473 or MetaCyc_GJP7_474_MONOMER. KEGG R00948.
- H(+) + alpha,alpha-trehalose + ADP <-> D-glucopyranose + ADP-D-glucose in the intracellular. ADP-glucose: D-glucose 1-alpha-D-glucosyltransferase (EC 2.4.1.245), encoded by MetaCyc_GJP7_2952_MONOMER. KEGG R08946.
- H(+) + diphosphate(3-) + UDP-D-glucose(2-) <-> H(+) + UTP (3-) + alpha-D-glucose 1-phosphate(2-) in the intracellular. UTP:alpha-D-glucose-1-phosphate uridylyltransferase (EC 2.7.7.9), encoded by MetaCyc_GJP7_1506_MONOMER. KEGG R00289.
- alpha-D-glucose 6-phosphate(2-) <-> alpha-D-glucose 1-phosphate(2-) in the intracellular. alpha-D-Glucose 1-phosphate 1,6-phosphomutase (EC 5.4.2.10, 5.4.2.2, 5.4.2.5, 5.4.2.6, 5.4.2.8), encoded by PCC7424_4132 or MetaCyc_GJP7_4180_MONOMER or MetaCyc_GJP7_4988_MONOMER. KEGG R00959.
- H2O + UDP-D-glucose(2-) + 2 NAD(+) <-> 3 H(+) + 2 NADH(2-) + UDP-alpha-D-glucuronate(3-) in the intracellular. UDP-glucose:NAD+ 6-oxidoreductase (EC 1.1.1.22), encoded by PCC7424_1850 or MetaCyc_GJP7_1872_MONOMER. KEGG R00286.
- UDP + Cellulose <-> UDP-D-glucose(2-) + Cellulose in the intracellular. UDP-glucose:glycogen 4-alpha-D-glucosyltransferase (EC 2.4.1.12), encoded by PCC7424_1339. KEGG R02889, R06023.
- H2O + Cellulose <-> beta-D-glucose + Cellulose in the intracellular. 1,4-beta-D-Glucan glucohydrolase (EC 3.2.1.21), encoded by PCC7424_1868. KEGG R02887, R06077.
- H2O + cellobiose <-> 2 beta-D-glucose in the intracellular. cellobiose glucohydrolase (EC 3.2.1.21), encoded by PCC7424_1868. KEGG R00026.
- H2O + Cellulose <-> cellobiose + Cellulose in the intracellular. 1,4-(1,3;1,4)-beta-D-Glucan 4-glucanohydrolase (EC 3.2.1.4, 3.2.1.91), encoded by PCC7424_4596. KEGG R02886.
- H(+) + sucrose 6(F)-phosphate(2-) + UDP <-> UDP-D-glucose(2-) + beta-D-fructofuranose 6-phosphate(2-) in the intracellular. UDP-glucose:D-fructose-6-phosphate 2-alpha-D-glucosyltransferase (EC 2.4.1.14), encoded by MetaCyc_GJP7_3821_MONOMER. KEGG R00766, R06073.
- beta-D-fructofuranose 6-phosphate(2-) <-> alpha-D-glucose 6-phosphate(2-) in the intracellular. alpha-D-Glucose 6-phosphate ketol-isomerase (EC 5.3.1.9), encoded by PCC7424_3777 or MetaCyc_GJP7_3822_MONOMER. KEGG R02740.
- alpha,alpha-trehalose <-> maltose in the intracellular. Maltose alpha-D-glucosylmutase (EC 5.4.99.16, 5.4.99.6), encoded by PCC7424_2917 or PCC7424_3928. KEGG R01557, R06218.
- sucrose + phosphate <-> sucrose 6(F)-phosphate(2-) + H2O in the intracellular. sucrose-6F-phosphate phosphohydrolase (EC 3.1.3.24), no gene assigned. KEGG R00805, R06211.
- beta-D-glucose 1-phosphate(2-) <-> beta-D-glucose 6-phosphate(2-) in the intracellular. beta-D-Glucose 1-phosphate 1,6-phosphomutase (EC 5.4.2.6), encoded by MetaCyc_GJP7_4484_MONOMER. KEGG R02728.